Organism: Methanoregula formicica SMSP, genome GCF_000327485.1 (Euryarchaeota); 1 of 27 orthologous groups of one pathway present.

- PilF, Type IV pilus assembly pilotin PilF, contains TPR repeats (COG3063): METFOR_RS11005 (WP_015286217.1, 171 aa), METFOR_RS15135 (WP_015285641.1, 4078 aa)
Not found in this genome: EpsS (COG6003), FimT (COG4970), GspC (COG3031), GspD (COG1450), GspE (COG2804), GspF (COG1459), GspL (COG4972), GspM (COG3166), GspN (COG6001), GspO (COG1989), GspO (COG2165), GspS (COG6002), ComE (COG4796), PulJ (COG4795), PilO (COG3167), FimV (COG3170), PilA (COG4969), PilE (COG4968), PilJ (COG6004), PilT (COG2805), PilV (COG4967), PilW (COG4966), PilX (COG4726), PilY1 (COG3419), PilX2 (COG6006), PilY2 (COG6005)

Pathway or system: Type II secretion/Type IV pili.
